Hexose metabolism in Spirodela intermedia

Class: Carbohydrate metabolism. Proteins placed by automatic annotation (unreviewed entries).

Member: aldose 1-epimerase (EC 5.1.3.3). Genes: SI8410_09012543 (A0A7I8KXZ3), SI8410_10015043 (A0A7I8L513)
  alpha-D-glucose = beta-D-glucose [RHEA:10264]
Member: hexokinase (EC 2.7.1.1); glucokinase (EC 2.7.1.2). Genes: SI8410_03004605 (A0A7I8KA42), SI8410_06009188 (A0A7I8KL59), SI8410_07010311 (A0A7I8KPV9)
  D-glucose + ATP = D-glucose 6-phosphate + ADP + H(+) [RHEA:17825]
  a D-hexose + ATP = a D-hexose 6-phosphate + ADP + H(+) [RHEA:22740]
  D-fructose + ATP = D-fructose 6-phosphate + ADP + H(+) [RHEA:16125]
